myo-inositol biosynthesis

Organism: Arabidopsis halleri
Source: AhalleriCyc enzyme list, placed on PMN pathways by enzyme name (computationally predicted pathway/genome database)

Identifier: PWY-2301
Pathway class: Cyclitol Biosynthesis
Evidence in the reference record: computational

Summary (from the reference record of this pathway):
Inositol is the generic name for 1,2,3,4,5,6-cyclohexanehexol. Epimerization of the six hydroxyl groups results in nine stereoisomers. myo-Inositol is the physiologically most common tereoisomer and is abundantly (but not universally) distributed throughout much of the biological system. myo-Inositol is an essential polyol in eukaryotes, where its phospholipid derivative phosphatidylinositol (PI) is an important constituent of phospholipid membranes. PI is also cleaved by phospholipase C to generate inositol phosphate (IP) and diacyglycerol, both of which are central cell signalling molecules. In prokaryotes inositol is not as widely spread as in eukaryotes. While it is commonly found in archaebacteria, where its derivatives serve an important role in osmotic protection at high temperatures [PMID 12220406], it is absent (or present in very low amounts) from most eubacteria, with the exception of the Actinomycetales group, which includes the streptomycetes, corynebacteria and mycobacteria. In these organisms a phosphorylated inositol is an intermediate in the synthesis of a major thiol called mycothiol [PMID 11544359]. Mycothiol is important in maintaining the redox balance in the cell, in protection from oxidative stress, and in cysteine storage. In addition, the corynebacteria and mycobacteria produce several cell wall lipoglycans from PI. In these compounds the lipid moieties which are attached to the PI act as anchors in the cell envelope. PI-containing molecules have been shown to be essential for growth of the fast-growing species Mycobacterium smegmatis, as mutants lacking PI synthase are not viable [PMID 10889206]. In most other eubacteria inositol compounds (small soluble molecules or lipids) are undetected or represent very minor components. Earlier work found that various strains of Escherichia coli, Salmonella enterica enterica serovar Typhimurium and Pseudomonas sp. did not contain any PI [PMID 4552305, 844323]. Later work discovered readily measurable amounts of PI and PI synthase in Pseudomonas syringae, Pantoea agglomerans, and Ice+ strains of Escherichia coli (these are strains that promote ice-nucleation) [PMID 1848220]. However, phosphatidylinositol in these Escherichia coli strains represents less than 0.01% of total phospholipid in the cells [PMID 1848220]. In all myo-inositol-producing organisms studied to date myo-inositol is produced via dephosphorylation of L-myo-inositol 1-phosphate, which is generated from glucose 6-phosphate in a rate-limiting step by L-myo-inositol 1-phosphate synthase (MIPS).

Reaction steps:
1. D-glucopyranose 6-phosphate => 1D-myo-inositol 3-monophosphate (EC 5.5.1.4; MYO-INOSITOL-1-PHOSPHATE-SYNTHASE-RXN)
   enzyme: inositol-3-phosphate synthase, encoded by Ah4G01850, Ah2U02030
2. 1D-myo-inositol 3-monophosphate + H2O => myo-inositol + phosphate (EC 3.1.3.25; MYO-INOSITOL-1OR-4-MONOPHOSPHATASE-RXN)
   no enzyme is linked to this step in the database

Genes (2): Ah4G01850, Ah2U02030
